Organism: Trichechus manatus latirostris. Proteins placed by automatic annotation (unreviewed entries).

Sub-pathway: L-ascorbate from UDP-alpha-D-glucuronate
Step 4 of 4: L-gulonolactone oxidase (EC 1.1.3.8). Genes: LOC101343971 (A0A2Y9FYV2)
  L-gulono-1,4-lactone + O2 = L-ascorbate + H2O2 + H(+) [RHEA:32363]

Pathway: L-ascorbate biosynthesis via UDP-alpha-D-glucuronate pathway (cofactor biosynthesis) in Trichechus manatus latirostris.
